A KEGG organism pathway
Organism: Pseudomonas protegens Pf-5 (Prokaryotes > Bacteria > other Gammaproteobacteria > Pseudomonas)
Genes are placed on KEGG's reference pathway by orthology. The organism may not use every step.

## Reaction sequence 1
Step 1: Uracil <=> 5,6-Dihydrouracil. 5,6-Dihydrouracil + NAD+ <=> Uracil + NADH + H+ (R00977, EC 1.3.1.1). Catalysed by dihydropyrimidine dehydrogenase (NAD+) subunit PreT: PFL_2547; dihydropyrimidine dehydrogenase (NAD+) subunit PreA: PFL_2546.
Step 2: 5,6-Dihydrouracil <=> 3-Ureidopropionate. 5,6-Dihydrouracil + H2O <=> 3-Ureidopropionate (R02269, EC 3.5.2.2). Catalysed by dihydropyrimidinase: hydA (PFL_2548).
Step 3: 3-Ureidopropionate <=> beta-Alanine. 3-Ureidopropionate + H2O <=> beta-Alanine + CO2 + Ammonia (R00905, EC 3.5.1.6). Catalysed by beta-ureidopropionase / N-carbamoyl-L-amino-acid hydrolase: PFL_4137, PFL_2550, PFL_3679.
Step 4: New starting compound: Thymine => (R)-5,6-Dihydrothymine. (R)-5,6-Dihydrothymine + NAD+ <=> Thymine + NADH + H+ (R11026, EC 1.3.1.1). Catalysed by dihydropyrimidine dehydrogenase (NAD+) subunit PreT: PFL_2547; dihydropyrimidine dehydrogenase (NAD+) subunit PreA: PFL_2546.
Step 5: (R)-5,6-Dihydrothymine => (R)-3-Ureidoisobutyrate. (R)-5,6-Dihydrothymine + H2O <=> (R)-3-Ureidoisobutyrate (R03055, EC 3.5.2.2). Catalysed by dihydropyrimidinase: hydA.
Step 6: (R)-3-Ureidoisobutyrate => (R)-3-Amino-2-methylpropanoate. (R)-3-Ureidoisobutyrate + H2O <=> (R)-3-Amino-2-methylpropanoate + CO2 + Ammonia (R04666, EC 3.5.1.6). Catalysed by beta-ureidopropionase / N-carbamoyl-L-amino-acid hydrolase: PFL_4137, PFL_2550, PFL_3679.

## Further reactions
  Propanoyl-CoA <=> Propenoyl-CoA. Electron-transferring flavoprotein + Propanoyl-CoA <=> Reduced electron-transferring flavoprotein + Propenoyl-CoA (R04432, EC 1.3.8.1). Catalysed by butyryl-CoA dehydrogenase: acdA_2 (PFL_3065).
  Propenoyl-CoA <=> 3-Hydroxypropionyl-CoA. 3-Hydroxypropionyl-CoA <=> Propenoyl-CoA + H2O (R03045, EC 4.2.1.17). Catalysed by enoyl-CoA hydratase: fadB1x (PFL_3064); 3-hydroxyacyl-CoA dehydrogenase / enoyl-CoA hydratase / 3-hydroxybutyryl-CoA epimerase: PFL_1836; 3-hydroxyacyl-CoA dehydrogenase / enoyl-CoA hydratase / 3-hydroxybutyryl-CoA epimerase / enoyl-CoA isomerase: fadB (PFL_1940).
  3-Oxopropanoate => Acetyl-CoA. 3-Oxopropanoate + CoA + NAD+ <=> Acetyl-CoA + CO2 + NADH + H+ (R00705, EC 1.2.1.18, 1.2.1.27). Catalysed by malonate-semialdehyde dehydrogenase (acetylating) / methylmalonate-semialdehyde dehydrogenase: mmsA_1 (PFL_0734), mmsA_2 (PFL_0747).
  3-Oxopropanoate => Acetyl-CoA. 3-Oxopropanoate + CoA + NADP+ <=> Acetyl-CoA + CO2 + NADPH + H+ (R00706, EC 1.2.1.18). Catalysed by malonate-semialdehyde dehydrogenase (acetylating) / methylmalonate-semialdehyde dehydrogenase: mmsA_1, mmsA_2.
  3-Oxopropanoate <=> beta-Alanine. L-Alanine + 3-Oxopropanoate <=> Pyruvate + beta-Alanine (R00907, EC 2.6.1.18). Catalysed by beta-alanine--pyruvate transaminase: PFL_0733.
  beta-Alanine <=> 3-Oxopropanoate. beta-Alanine + 2-Oxoglutarate <=> 3-Oxopropanoate + L-Glutamate (R00908, EC 2.6.1.19). Catalysed by 4-aminobutyrate aminotransferase / (S)-3-amino-2-methylpropionate transaminase / 5-aminovalerate transaminase: PFL_4884.
  beta-Alanine => Pantothenate. ATP + (R)-Pantoate + beta-Alanine <=> AMP + Diphosphate + Pantothenate (R02473, EC 6.3.2.1). Catalysed by pantoate--beta-alanine ligase: panC (PFL_5278).
  3-Aminopropanal => beta-Alanine. 3-Aminopropanal + NAD+ + H2O <=> beta-Alanine + NADH + H+ (R00904, EC 1.2.1.3). Catalysed by aldehyde dehydrogenase (NAD+): xylC (PFL_3475), PFL_3648.
  4-Aminobutyraldehyde => 4-Aminobutanoate. 4-Aminobutyraldehyde + NAD+ + H2O <=> 4-Aminobutanoate + NADH + H+ (R02549, EC 1.2.1.3). Catalysed by aldehyde dehydrogenase (NAD+): xylC, PFL_3648.

This pathway is beta-Alanine metabolism - Pseudomonas protegens Pf-5.
KEGG pathway pfl00410
Class: Metabolism > Metabolism of other amino acids

## Modules complete in this genome
  Pyrimidine degradation, uracil => beta-alanine, thymine => 3-aminoisobutanoate (M00046)
